Protein lipoylation via exogenous pathway in Tamaricihabitans halophyticus

Class: Protein modification. Proteins placed by automatic annotation (unreviewed entries).

Other members. Genes: EV191_1011295 (A0A4R2R3F0)
